L-asparagine biosynthesis I

Organism: Brassica oleracea var. capitata
Source: Boleracea_capitataCyc enzyme list, placed on PMN pathways by enzyme name (computationally predicted pathway/genome database)

Reaction steps:
1. ATP + L-aspartate + L-glutamine + H2O => AMP + diphosphate + L-asparagine + L-glutamate + H+ (EC 6.3.5.4; ASNSYNB-RXN)
   enzyme: L-aspartate:L-glutamine amido-ligase (AMP-forming), encoded by Bol040159, Bol028244, Bol030033, Bol024863, Bol024116, Bol024864, Bol015920, Bol008756, Bol036255, Bol032551, Bol023987

Genes (11): Bol040159, Bol028244, Bol030033, Bol024863, Bol024116, Bol024864, Bol015920, Bol008756, Bol036255, Bol032551, Bol023987

Identifier: ASPARAGINE-BIOSYNTHESIS
Pathway class: L-asparagine Biosynthesis
Part of: superpathway of L-asparagine biosynthesis
Linked pathways: L-aspartate -> L-aspartate biosynthesis
Evidence in the reference record: experimental

Summary (from the reference record of this pathway):
In addition to be a building block for protein synthesis, asparagine, along with glutamate, glutamine, and aspartate are used to transport nitrogen through out the plant, and they represent 70% total free amino acids in Arabidopsis. Nitrogen is first assimilated from the soil into glutamine and glutamate via glutamine synthetase and glutamate synthase, and later into aspartate and asparagine via aspartate aminotransferase and asparagine synthetase. There are six genes in Arabidopsis that encode aspartate aminotransferase, two for the cytosolic isoform (ASP2 and ASP4), two (ASP5 and AtAAT) for the chloroplast, one (ASP1) for mitochondrial, and one (ASP3) for peroxisomal. ASP2 encodes the major cytosolic isoform. It is responsible for synthesizing the bulk of aspartate in the light, which supplies the precursor for asparagine synthesis in the dark[PMID 12068109]. The chloroplast, mitochondrial and peroxisomal isoforms, along with malate dehydrogenase, are predicted to be involved in shuttling reducing powers (NADH) between subcellular compartments via the malate-aspartate shuttle[PMID 16623902]. There are three genes in Arabidopsis encoding asparagine synthetase. ASN1 and ASN2 are the predominantly expressed genes, and they are mainly detected in the shoots. ASN1 is indicated to be involved in asparagine synthesis in the dark, for nitrogen storage and transport. ASN2 is predicted to be involved in asparagine synthesis in the light, for protein biosynthesis, or for ammonia detoxification under ammonia rich conditions[PMID 9881155].
